EMBL GEMs Acinetobacter soli GFJ2: Anaplerotic Reactions
Organism: Acinetobacter soli GFJ2
8 reactions and 9 genes.
The model file names no subsystems; reactions are grouped by the subsystem or pathway that their identifiers have in BiGG, VMH, KEGG or MetaCyc, so a group may be only a fragment of its pathway.

1. Isocitrate lyase, EC 4.1.3.1
   Isocitrate => Glyoxylate + Succinate  (cytosol)
   Genes: WP_004936104.1

2. Malate synthase, EC 2.3.3.9
   Acetyl-CoA + Glyoxylate + H2O => CoA + H+ + L-Malate  (cytosol)
   Genes: WP_076032188.1

3. Malic enzyme (NAD), EC 1.1.1.39
   L-Malate + NAD+ => CO2 + NADH + Pyruvate  (cytosol)
   Genes: KCV09_RS11015 [WP_004941592_1]

4. Malic enzyme (NADP), EC 1.1.1.40
   L-Malate + NADP+ => CO2 + NADPH + Pyruvate  (cytosol)
   Genes: WP_004948008.1

5. Inorganic diphosphatase, EC 3.6.1.1
   H2O + Diphosphate => H+ + 2 Phosphate  (cytosol)
   Genes: ppa [WP_004932145_1] or mazG [WP_004945376_1] or surE [WP_004946454_1]

6. Inorganic triphosphatase, EC 3.6.1.25
   H2O + Inorganic triphosphate => H+ + Phosphate + Diphosphate  (cytosol)
   Genes: surE [WP_004946454_1]

7. Phosphoenolpyruvate carboxylase, EC 4.1.1.31
   CO2 + H2O + Phosphoenolpyruvate => H+ + Oxaloacetate + Phosphate  (cytosol)
   Genes: WP_076033259.1

8. Phosphoenolpyruvate carboxykinase, EC 4.1.1.49
   ATP + Oxaloacetate => ADP + CO2 + Phosphoenolpyruvate  (cytosol)
   Genes: WP_004939747.1